Alternate Carbon Metabolism in Anaeromyxobacter dehalogenans 2CP 1
Subsystem of EMBL GEMs Anaeromyxobacter dehalogenans 2CP 1, a genome-scale metabolic model of Anaeromyxobacter dehalogenans 2CP 1. It holds 67 reactions and 61 genes.
The model file names no subsystems; reactions are grouped by the subsystem or pathway that their identifiers have in BiGG, VMH, KEGG or MetaCyc, so a group may be only a fragment of its pathway.

1. 5-dehydro-D-gluconate reductase, EC 1.1.1.69
   5-Dehydro-D-gluconate + H+ + Nicotinamide adenine dinucleotide phosphate - reduced <-> D-Gluconate + Nicotinamide adenine dinucleotide phosphate  (cytosol)
   Genes: WP_012631500.1

2. Arabinose-5-phosphate isomerase, EC 5.3.1.13
   D-Ribulose 5-phosphate <-> D-Arabinose 5-phosphate  (cytosol)
   Genes: WP_015935240.1

3. Alpha-amylase (periplasm)
   1,4-alpha-D-glucan -> Maltohexaose  (periplasm)
   Genes: WP_015935311.1

4. N-acetylmuramate 6-phosphate hydrolase, EC 4.2.1.126
   N-acetylmuramate 6-phosphate + H2O -> N-Acetyl-D-glucosamine 6-phosphate + D-Lactate  (cytosol)
   Genes: WP_012633812.1

5. N-acetylmannosamine 6-phosphate epimerase, EC 5.1.3.9
   N-Acetyl-D-mannosamine 6-phosphate <-> N-Acetyl-D-glucosamine 6-phosphate  (cytosol)

6. N-Acetylneuraminate lyase, EC 4.1.3.3
   N-Acetylneuraminate -> N-Acetyl-D-mannosamine + Pyruvate  (cytosol)

7. N-acetyl-D-mannosamine kinase, EC 2.7.1.60
   N-Acetyl-D-mannosamine + ATP -> N-Acetyl-D-mannosamine 6-phosphate + ADP + H+  (cytosol)
   Genes: WP_012524232.1

8. Methylisocitrate lyase, EC 4.1.3.30
   Methylisocitrate <-> Pyruvate + Succinate  (cytosol)
   Genes: WP_012632958.1

9. 3-oxoacid CoA-transferase (Succinyl-CoA: 3-methylbutanoate)
   Succinyl-CoA + 3-Methylbutanoic acid <-> Succinate + Isovaleryl-CoA  (cytosol)

10. 4-methyl-2-oxopentaoate dehydrogenase (ferredoxin)
   4-Methyl-2-oxopentanoate + Coenzyme A + Ferredoxin (oxidized form 4:2) <-> CO2 + H+ + Isovaleryl-CoA + Ferredoxin (reduced form 4:2)  (cytosol)

11. Propanoyl-CoA: succinate CoA-transferase, EC 2.8.3.1
   Propanoyl-CoA + Succinate -> Propionate (n-C3:0) + Succinyl-CoA  (cytosol)
   Genes: WP_012633784.1

12. Propionate kinase, EC 2.7.2.15
   ADP + Propanoyl phosphate <-> ATP + Propionate (n-C3:0)  (cytosol)
   Genes: WP_012634148.1 or WP_015934455.1 or WP_015935096.1

13. Methylmalonyl-CoA mutase, EC 5.4.99.2
   Succinyl-CoA -> (R)-Methylmalonyl-CoA  (cytosol)
   Genes: WP_012631700.1 and WP_012633294.1

14. Methylmalonyl-CoA epimerase, EC 5.1.99.1
   (R)-Methylmalonyl-CoA <-> (S)-Methylmalonyl-CoA  (cytosol)
   Genes: WP_012632894.1 or WP_015935251.1

15. Allantoate amidohydrolase, EC 3.5.3.9
   Allantoate + 2 H+ + 2 H2O -> CO2 + 2 Ammonium + (-)-Ureidoglycolate  (cytosol)

16. L-fucose isomerase, EC 5.3.1.3
   D Arabinose <-> D-Ribulose  (cytosol)
   Genes: WP_012633423.1

17. 3,5-cyclic-nucleotide phosphodiesterase
   H2O + Cyclic diguanosine monophosphate -> H+ + 5-Phosphoguanylyl(3->5)guanosine  (cytosol)
   Genes: WP_012526060.1 or WP_012632189.1 or WP_012632569.1 or WP_015934730.1 or WP_015934864.1 or WP_015934896.1 or WP_015934932.1 or WP_015935188.1

18. Cytidine hydrolase, EC 3.2.2.8
   Cytidine + H2O -> Cytosine + D-Ribose  (cytosol)

19. Ribokinase, EC 2.7.1.15
   ATP + D-Ribose -> ADP + H+ + Alpha-D-Ribose 5-phosphate  (cytosol)
   Genes: WP_012634236.1

20. Phosphopentomutase, EC 5.4.2, 5.4.2.2, 5.4.2.7
   Alpha-D-Ribose 1-phosphate <-> Alpha-D-Ribose 5-phosphate  (cytosol)
   Genes: WP_012632309.1 or WP_012632762.1

21. D(-)-tartrate dehydratase, EC 4.2.1.81
   D-tartrate -> H2O + Oxaloacetate  (cytosol)
   Genes: WP_012633146.1

22. 2-methylcitrate synthase, EC 2.3.3.5
   H2O + Oxaloacetate + Propanoyl-CoA -> 2-Methylcitrate + Coenzyme A + H+  (cytosol)
   Genes: WP_012527703.1

23. 2-methylcitrate dehydratase, EC 4.2.1.79
   2-Methylcitrate -> Cis-2-Methylaconitate + H2O  (cytosol)

24. 2-methylisocitrate dehydratase, EC 4.2.1.99
   Cis-2-Methylaconitate + H2O <-> Methylisocitrate  (cytosol)
   Genes: WP_012632657.1 or WP_015934882.1

25. Fructose-1-phosphate kinase, EC 2.7.1.56
   ATP + D-Fructose 1-phosphate -> ADP + D-Fructose 1,6-bisphosphate + H+  (cytosol)

26. Glycerol kinase, EC 2.7.1.30
   ATP + Glycerol -> ADP + Glycerol 3-phosphate + H+  (cytosol)
   Genes: WP_015934716.1

27. Glycerol-3-phosphate dehydrogenase (NADP), EC 1.1.1.94
   Glycerol 3-phosphate + Nicotinamide adenine dinucleotide phosphate <-> Dihydroxyacetone phosphate + H+ + Nicotinamide adenine dinucleotide phosphate - reduced  (cytosol)
   Genes: WP_012631835.1

28. Alkaline phosphatase, EC 3.1.3.2
   Dihydroxyacetone phosphate + H2O -> Dihydroxyacetone + Phosphate  (cytosol)
   Genes: WP_012632386.1

29. Hydroxypyruvate reductase (NADH), EC 1.1.1.81
   H+ + Hydroxypyruvate + Nicotinamide adenine dinucleotide - reduced -> (R)-Glycerate + Nicotinamide adenine dinucleotide  (cytosol)
   Genes: WP_012633801.1

30. Ketoinositol reductase
   Myo-Inositol + Nicotinamide adenine dinucleotide phosphate <-> H+ + Nicotinamide adenine dinucleotide phosphate - reduced + 2-Inosose  (cytosol)
   Genes: WP_012632526.1

31. Malate decarboxylating oxidoreductase (decarboxylating), EC 1.1.1.83
   D-Malate + Nicotinamide adenine dinucleotide -> CO2 + Nicotinamide adenine dinucleotide - reduced + Pyruvate  (cytosol)

32. Phenylacetate-CoA ligase, EC 6.2.1.30
   ATP + Coenzyme A + Phenylacetic acid -> AMP + Phenylacetyl-CoA + Diphosphate  (cytosol)
   Genes: WP_012631506.1 or WP_012631507.1

33. Phosphoglycolate phosphatase, EC 3.1.3.18
   2-Phosphoglycolate + H2O -> Glycolate + Phosphate  (cytosol)
   Genes: WP_012632568.1 or WP_012633343.1 or WP_012633841.1

34. Glycolate oxidase
   Glycolate + Ubiquinone-8 -> Glyoxylate + Ubiquinol-8  (cytosol)
   Genes: WP_012634107.1 and WP_012634108.1 and WP_012634109.1

35. Glycolate oxidase
   Glycolate + Menaquinone 8 -> Glyoxylate + Menaquinol 8  (cytosol)
   Genes: WP_012634107.1 and WP_012634108.1 and WP_012634109.1

36. Glycolate oxidase
   2-Demethylmenaquinone 8 + Glycolate -> 2-Demethylmenaquinol 8 + Glyoxylate  (cytosol)
   Genes: WP_012634107.1 and WP_012634108.1 and WP_012634109.1

37. Phosphomannomutase, EC 5.4.2.8
   D-Mannose 1-phosphate <-> D-Mannose 6-phosphate  (cytosol)
   Genes: WP_012631607.1

38. Mannose-6-phosphate isomerase, EC 5.3.1.8
   D-Mannose 6-phosphate <-> D-Fructose 6-phosphate  (cytosol)
   Genes: WP_012633980.1

39. Propanediol dehydratase, EC 4.2.1.28
   (S)-Propane-1,2-diol -> H2O + Propanal  (cytosol)

40. Phosphopentomutase 2 (deoxyribose), EC 5.4.2.7
   2-Deoxy-D-ribose 1-phosphate <-> 2-Deoxy-D-ribose 5-phosphate  (cytosol)
   Genes: WP_012632309.1

41. Deoxyribose-phosphate aldolase, EC 4.1.2.4
   2-Deoxy-D-ribose 5-phosphate -> Acetaldehyde + Glyceraldehyde 3-phosphate  (cytosol)
   Genes: WP_012632308.1

42. Phosphate acetyltransferase, EC 2.3.1.8
   Phosphate + Propanoyl-CoA -> Coenzyme A + Propanoyl phosphate  (cytosol)
   Genes: WP_012634147.1

43. Sucrose hydrolyzing enzyme, EC 3.2.1.48
   H2O + Sucrose -> D-Fructose + D-Glucose  (cytosol)
   Genes: WP_015935301.1

44. Hexokinase (D-fructose:ATP), EC 2.7.1.4
   ATP + D-Fructose -> ADP + D-Fructose 6-phosphate + H+  (cytosol)
   Genes: WP_012633768.1

45. UDPglucose 4-epimerase, EC 5.1.3.2
   UDPglucose <-> UDPgalactose  (cytosol)
   Genes: WP_012631862.1 or WP_012632523.1 or WP_012632643.1 or WP_012633244.1

46. UDPglucose--hexose-1-phosphate uridylyltransferase, EC 2.7.7.12
   Alpha-D-Galactose 1-phosphate + UDPglucose <-> D-Glucose 1-phosphate + UDPgalactose  (cytosol)
   Genes: WP_012631590.1

47. Phosphoglucomutase, EC 5.4.2.5
   D-Glucose 1-phosphate <-> D-Glucose 6-phosphate  (cytosol)
   Genes: WP_012633190.1

48. Alpha,alpha-trehalose-phosphate synthase (UDP-forming), EC 2.4.1.15
   D-Glucose 6-phosphate + UDPglucose -> H+ + Alpha,alpha'-Trehalose 6-phosphate + UDP  (cytosol)
   Genes: WP_012631886.1

49. Trehalose-6-phosphate hydrolase, EC 3.2.1.93
   H2O + Alpha,alpha'-Trehalose 6-phosphate -> D-Glucose 6-phosphate + D-Glucose  (cytosol)
   Genes: WP_012631954.1

50. Amylomaltase (maltotriose), EC 2.4.1.25
   Maltose + Maltotriose -> D-Glucose + Maltotetraose  (cytosol)
   Genes: WP_015934354.1

51. Amylomaltase (maltotetraose), EC 2.4.1.25
   Maltose + Maltotetraose -> D-Glucose + Maltopentaose  (cytosol)
   Genes: WP_015934354.1

52. Amylomaltase (maltopentaose), EC 2.4.1.25
   Maltose + Maltopentaose -> D-Glucose + Maltohexaose  (cytosol)
   Genes: WP_015934354.1

53. Amylomaltase (maltohexaose), EC 2.4.1.25
   Maltose + Maltohexaose -> D-Glucose + Maltoheptaose  (cytosol)
   Genes: WP_015934354.1

54. Maltodextrin glucosidase (maltoheptaose), EC 3.2.1.20
   H2O + Maltoheptaose -> D-Glucose + Maltohexaose  (cytosol)
   Genes: WP_015935301.1 or WP_015935311.1

55. Maltodextrin glucosidase (maltohexaose), EC 3.2.1.20
   H2O + Maltohexaose -> D-Glucose + Maltopentaose  (cytosol)
   Genes: WP_015935301.1 or WP_015935311.1

56. Maltodextrin glucosidase (maltopentaose), EC 3.2.1.74
   H2O + Maltopentaose -> D-Glucose + Maltotetraose  (cytosol)
   Genes: WP_015935301.1 or WP_015935311.1

57. Maltodextrin glucosidase (maltotetraose)
   H2O + Maltotetraose -> D-Glucose + Maltotriose  (cytosol)
   Genes: WP_015935301.1 or WP_015935311.1

58. Maltodextrin glucosidase (maltotriose), EC 3.2.1.20
   H2O + Maltotriose -> D-Glucose + Maltose  (cytosol)
   Genes: WP_015935301.1 or WP_015935311.1

59. Maltose trehalose isomerase, EC 5.4.99.16
   Trehalose <-> Maltose  (cytosol)
   Genes: WP_015934355.1

60. Maltooligosyltrehalose synthase (maltotetraose)
   Maltotetraose -> Maltosyltrehalose  (cytosol)
   Genes: WP_012631730.1

61. Maltooligosyltrehalose trehalohydrolase (maltosyltrehalose)
   H2O + Maltosyltrehalose -> Maltose + Trehalose  (cytosol)
   Genes: WP_015934889.1

62. Maltooligosyltrehalose synthase (maltopentaose)
   Maltopentaose -> Maltotriosyltrehalose  (cytosol)
   Genes: WP_012631730.1

63. Maltooligosyltrehalose trehalohydrolase (maltotriosyltrehalose)
   H2O + Maltotriosyltrehalose -> Maltotriose + Trehalose  (cytosol)
   Genes: WP_015934889.1

64. Maltooligosyltrehalose synthase (maltohexaose)
   Maltohexaose -> Maltotetraosyltrehalose  (cytosol)
   Genes: WP_012631730.1

65. Maltooligosyltrehalose trehalohydrolase (maltotetraosyltrehalose)
   H2O + Maltotetraosyltrehalose -> Maltotetraose + Trehalose  (cytosol)
   Genes: WP_015934889.1

66. Maltooligosyltrehalose synthase (maltoheptaose)
   Maltoheptaose -> Maltopentaosyltrehalose  (cytosol)
   Genes: WP_012631730.1

67. Maltooligosyltrehalose trehalohydrolase (maltopentaosyltrehalose)
   H2O + Maltopentaosyltrehalose -> Maltopentaose + Trehalose  (cytosol)
   Genes: WP_015934889.1